One subsystem of EMBL GEMs Mycobacterium marinum E11, a genome-scale metabolic model of Mycobacterium marinum E11: 10 reactions and 11 genes.
The model file names no subsystems; reactions are grouped by the subsystem or pathway that their identifiers have in BiGG, VMH, KEGG or MetaCyc, so a group may be only a fragment of its pathway.

1. Allantoinase, EC 3.5.2.5
   Allantoin + H2O => Allantoate + H+  (cytosol)
   Genes: MMARE11_RS03555 [WP_038578787_1] or puuE [WP_099052620_1]

2. Cyanate aminohydrolase, EC 4.2.1.104
   Cyanate + 3 H+ + Bicarbonate => 2 CO2 + Ammonium  (cytosol)
   Genes: WP_012392879.1

3. GLYCL 2, EC 2.1.2.10
   CO2 + 5,10-Methylenetetrahydrofolate + NADH + Ammonium => Glycine + NAD+ + 5,6,7,8-Tetrahydrofolate  (cytosol)
   Genes: gcvT [WP_038578309_1]

4. Carboxylic acid dissociation
   CO2 + H2O <=> Carbonic acid  (cytosol)
   Genes: MMARE11_RS06075 [WP_020732118_1] or MMARE11_RS24300 [WP_036456724_1]

5. Nitric oxide dioxygenase, EC 1.14.12.17
   NADH + 2 Nitric oxide + 2 O2 => H+ + NAD+ + 2 Nitrate  (cytosol)
   Genes: MMARE11_RS01545 [WP_020731417_1]

6. Ferredoxin-nitrate reductase, EC 1.7.7.2
   2 H+ + Nitrate + 2 Reduced ferredoxin => H2O + Nitrite + 2 Oxidized ferredoxin  (cytosol)
   Genes: MMARE11_RS17510 [WP_038580135_1]

7. Nitrite reductase (NADH)
   4 H+ + 3 NADH + Nitrite => H2O + 3 NAD+ + Ammonium hydroxide  (cytosol)
   Genes: nirD [WP_012392485_1] and MMARE11_RS17875 [WP_020730305_1] and nirB [WP_082219914_1]

8. Nitrite reductase (NADPH), EC 1.7.1.4
   4 H+ + 3 NADPH + Nitrite => H2O + 3 NADP+ + Ammonium hydroxide  (cytosol)
   Genes: nirD [WP_012392485_1] and MMARE11_RS17875 [WP_020730305_1] and nirB [WP_082219914_1]

9. Nitric oxide dioxygenase, EC 1.14.12.17
   NADPH + 2 Nitric oxide + 2 O2 => H+ + NADP+ + 2 Nitrate  (cytosol)
   Genes: MMARE11_RS01545 [WP_020731417_1]

10. Ureidoglycolate hydrolase, EC 3.5.3.19
   2 H+ + H2O + (-)-Ureidoglycolate => CO2 + Glyoxylate + 2 Ammonium  (cytosol)

Genes: MMARE11_RS03555, puuE, WP_012392879.1, gcvT, MMARE11_RS06075, MMARE11_RS24300, MMARE11_RS17510, MMARE11_RS01545, nirD, MMARE11_RS17875, nirB

Subsystem: Nitrogen metabolism